Organism: Oryza sativa Kitaake
Source: MapMan bin assignment (PLAZA 5.0)

Subgroup 1 (3):
OsKitaake01g257400 OsKitaake06g234700 OsKitaake09g102200

Activating E1 heterodimer (2):
OsKitaake03g393100, OsKitaake01g122100

E2 (3):
OsKitaake08g134700, OsKitaake10g045500, OsKitaake09g052300

Ligase E3 activities (2):
OsKitaake01g005300, OsKitaake02g304400

MapMan bin: Protein homeostasis > ubiquitin-proteasome system > ubiquitin-fold protein conjugation > RUB/NEDD8 conjugation (neddylation)
Identifier: 19.2.2.3
Parent bin: Protein homeostasis > ubiquitin-proteasome system > ubiquitin-fold protein conjugation
Child terms with annotated genes: Protein homeostasis > ubiquitin-proteasome system > ubiquitin-fold protein conjugation > RUB/NEDD8 conjugation (neddylation) > ubiquitin-fold protein (RUB) (3); Protein homeostasis > ubiquitin-proteasome system > ubiquitin-fold protein conjugation > RUB/NEDD8 conjugation (neddylation) > RUB activating E1 heterodimer (2); Protein homeostasis > ubiquitin-proteasome system > ubiquitin-fold protein conjugation > RUB/NEDD8 conjugation (neddylation) > RUB conjugation E2 protein (RCE1) (3); Protein homeostasis > ubiquitin-proteasome system > ubiquitin-fold protein conjugation > RUB/NEDD8 conjugation (neddylation) > RUB ligase E3 activities (2)
